Organism: Zoysia japonica

Inferred computationally, by protein orthology, from the curated rice pathway; names of forms and residue numbers follow that pathway's proteins.

Steps:

Step 1. Removal of remaining Flap
Inputs: Processive complex:Okazaki fragment:Remaining flap
Outputs: Processive complex:nicked DNA from adjacent Okazaki fragments
Location: nucleoplasm
Catalysed by: Homologues of FEN1A, 5'-flap endonuclease activity
Where:
  Processive complex:Okazaki fragment:Remaining flap = complex of Okazaki fragment, Remaining Flap, origin of replication, PCNA homotrimer, DNA polymerase delta tetramer
  PCNA homotrimer = complex of 3 Homologues of PCNA
  Homologues of PCNA = any of Zjn_sc00008.1.g09130.1.sm.mkhc, Zjn_sc00018.1.g01520.1.sm.mkhc, Zjn_sc00057.1.g00380.1.sm.mk
  DNA polymerase delta tetramer = complex of Zjn_sc00031.1.g02890.1.sm.mkhc, Zjn_sc00002.1.g15890.1.sm.mkhc, Ghost homologue of POLD3, Ghost homologue of POLD4
  Processive complex:nicked DNA from adjacent Okazaki fragments = complex of origin of replication, PCNA homotrimer, DNA polymerase delta tetramer, Okazaki fragment minus Flap
  Homologues of FEN1A = any of Zjn_sc00012.1.g02950.1.sm.mkhc, Zjn_sc00042.1.g00470.1.sm.mkhc, Zjn_sc00013.1.g09160.1.sm.mkhc

Genes (8): Zjn_sc00002.1.g15890.1.sm.mkhc, Zjn_sc00008.1.g09130.1.sm.mkhc, Zjn_sc00012.1.g02950.1.sm.mkhc, Zjn_sc00013.1.g09160.1.sm.mkhc, Zjn_sc00018.1.g01520.1.sm.mkhc, Zjn_sc00031.1.g02890.1.sm.mkhc, Zjn_sc00042.1.g00470.1.sm.mkhc, Zjn_sc00057.1.g00380.1.sm.mk

These steps make up the pathway: Maturation
Plant Reactome R-ZJA-9675782

Part of: Synthesis of DNA